4-aminobutanoate degradation IV

Organism: Helianthus annuus
Source: SunflowerCyc enzyme list, placed on PMN pathways by enzyme name (computationally predicted pathway/genome database)

Steps:
1. 4-aminobutanoate + pyruvate => succinate semialdehyde + L-alanine (EC 2.6.1.96; RXN-6902)
   enzyme: gamma aminobutyrate transaminase, encoded by HanXRQChr14g0446441, HanXRQChr08g0214751
2. succinate semialdehyde + H2O + NAD+ => succinate + NADH + 2 H+ (EC 1.2.1.24; SUCCINATE-SEMIALDEHYDE-DEHYDROGENASE-RXN)
   enzyme: succinate semialdehyde dehydrogenase (NAD+), encoded by HanXRQChr07g0190661, HanXRQChr07g0190721, HanXRQChr13g0419821, HanXRQChr12g0382601, HanXRQChr12g0382611, HanXRQChr12g0370121, HanXRQChr01g0013711, HanXRQChr01g0005221, HanXRQChr02g0046641, HanXRQChr11g0335851, HanXRQChr11g0335861, HanXRQChr11g0335841

Genes (14): HanXRQChr14g0446441, HanXRQChr08g0214751, HanXRQChr07g0190661, HanXRQChr07g0190721, HanXRQChr13g0419821, HanXRQChr12g0382601, HanXRQChr12g0382611, HanXRQChr12g0370121, HanXRQChr01g0013711, HanXRQChr01g0005221, HanXRQChr02g0046641, HanXRQChr11g0335851, HanXRQChr11g0335861, HanXRQChr11g0335841

Identifier: PWY-6473
Synonyms: GABA metabolism during fruit ripening; 4-aminobutyrate degradation IV; 4-aminobutanoic acid degradation IV
Pathway class: 4-Aminobutanoate Degradation
Evidence in the reference record: computational

Summary (from the reference record of this pathway):
General background: 4-aminobutyrate (syn. γ-aminobutyrate - GABA), a non-protein amino acid represents an important component of the free amino acid pool in plants [PMID 10529826]. It has been demonstrated that GABA is involved in many physiological incidents in plants such as stress protection, contribution to C:N balance, regulation of cytosolic pH, defense against pathogens, and a role of osmoregulation in the cell (for comprehensive review see [PMID 15003233]. In addition a new role has been attributed to GABA, the role of a signaling compound involved in plant glutamate regulation [PMID 14624837] [PMID 15003233]. About the pathway: The degradation of γ:-aminobutyrate (also referred to as GABA shunt) comprises basically three enzymatic steps, a decarboyxlation step from glutamate (compare L-glutamate degradation IV), a transamination step that converts GABA into succinic semialdehyde followed by a dehydrogenase that forms succinate. Succinate than may enter the TCA cycle II (plants and fungi) which is a central component of carbohydrate metabolism. The following enzyme, succinic semialdehyde dehydrogenase (SSADH) can catalyze the turnover of the semialdehyde to succinate either using NAD or NADP as cofactors. So far only the NAD-dependent succinic semialdehyde dehydrogenase has been identified and characterized in <Arabidopsis thaliana [PMID 12740438] [PMID 10517851]. Arabiodpsis mutants deficient in SSADH are characterized by the accumulation of reactive oxygen intermediates (ROI) that causes necrotic lesions and dwarfism. Moreover these plants accumulate γ-hydroxybutyrate a side product which may be the reason for observed aberrant phenotypes indicating a possible relationship between GABA shunt and the occurrence of ROI [PMID 15642352]. About This Pathway 4-aminobutanoate is a neurotransmitter inhibitor and is known to lower the blood pressure in humans [PMID 12627188]. The foods containing 4-aminobutanoate or GABA receives a lot of attention due to their known human health benefits. Wheat germ, wine and chocolate are some of the food products containing 4-aminobutanoate. Several plants synthesize GABA under stress conditions such as anaerobic conditions, low pH, low or high temperatures, darkness, and mechanical manipulation. GABA in plants provides protection against oxidative stress, and is also involved in pollen growth and development. Solanum lycopersicum plants have relatively higher levels of GABA [PMID 17955994], the molecular mechanism underlying GABA accumulation and catabolism is only now being revealed with several enzymes in this pathways being cloned and characterized [PMID 18713763]. It is currently assumed that the main GABA transaminase in plants utilizes pyruvate rather than 2-ketoglutarate. In Arabidopsis thaliana, only the AT3G22200-LER gene, which encodes a pyruvate-dependent transminase (GABA-TP), have been isolated. In an in vitro study, recombinant Arabidopsis GABA-TP used pyruvate and glyoxylate but not 2;-ketoglutarate as an amine acceptor. The GABA contents in flowers of an Arabidopsis GABA-TP-disrupted mutant were 100-fold higher than those measured in wild-type plants [PMID 12859897]. Transaminase activity has also been studied in soybean seeds, rice roots, tobacco leaves, radish mature leaves, tomato leaves and potato tubers, and in all of these cases, pyruvate-dependent activities were 1.2-19 times higher than 2-ketoglutarate-dependent activities [PMID 16658005, 16663565]. The dehydrogenases studied from plants so far appear to prefer NAD [PMID 18713763].
